St6galnac6
Organism: Mus musculus (translated from human by orthology)
Evidence: text mining, prediction, high-throughput screens or automatic expansion of pathway diagrams; not curated as such by hand
Identifier: A0A0A6YW64

Text-mined or predicted regulation:
1. Transcription factors without a cited paper, each regulates transcription of St6galnac6: Ctcf, Esr1, Ets1, Fos, Foxa1, Gata3, Hnf4a, Mitf, Prdm14, Sox2, Tfap2c, Znf263 [PAZAR, DoRothEA confidence D]; Egr1 [HOCOMOCO, PAZAR, DoRothEA confidence C]; Foxp2, Relb, Znf207 [ReMap, DoRothEA confidence D]; Srebf2 [JASPAR, ReMap, DoRothEA confidence C]; Tal1 [ARACNe-GTEx, PAZAR, DoRothEA confidence D]; Zbtb7a [ENCODE-proximal]